Phospholipid metabolism in Rhizobium metallidurans

Class: Lipid metabolism. Proteins placed by automatic annotation (unreviewed entries).

Member: acyl phosphate:glycerol-3-phosphate acyltransferase (EC 2.3.1.275). Genes: plsY (GGQ67_001717, A0A7W6CN61)
  an acyl phosphate + sn-glycerol 3-phosphate = a 1-acyl-sn-glycero-3-phosphate + phosphate [RHEA:34075]
Member: phosphate acyltransferase (EC 2.3.1.274). Genes: plsX (GGQ67_001566, A0A7W6GAF7)
  a fatty acyl-[ACP] + phosphate = an acyl phosphate + holo-[ACP] [RHEA:42292]
